D-alanine biosynthesis in Alkalicoccus urumqiensis

Class: Amino-acid biosynthesis. Proteins placed by automatic annotation (unreviewed entries).

Sub-pathway: D-alanine from L-alanine
Step 1 of 1: alanine racemase (EC 5.1.1.1). Genes: alr (C6I21_06230, A0A2P6MI08)
  L-alanine = D-alanine [RHEA:20249]
